Protein lipoylation via exogenous pathway in Xenorhabdus nematophila ATCC 19061

Class: Protein modification. Proteins placed by automatic annotation (unreviewed entries).

Sub-pathway: protein N(6)-(lipoyl)lysine from lipoate
Step 1 of 2: lipoate--protein ligase (EC 6.3.1.20). Genes: XNC1_1850 (D3VD44)
  L-lysyl-[lipoyl-carrier protein] + (R)-lipoate + ATP = N(6)-[(R)-lipoyl]-L-lysyl-[lipoyl-carrier protein] + AMP + diphosphate + H(+) [RHEA:49288]
